AGORA2 Kocuria rhizophila P7 4: Respiration
Organism: Kocuria rhizophila P7 4
21 reactions and 37 genes.
Reactions are grouped by the subsystem they have in other AGORA2 strains.

1. ATP synthase (four protons for one ATP), EC 3.6.3.14
   ADP [cytoplasm] + 4 H+ [extracellular] + phosphate [cytoplasm] -> ATP [cytoplasm] + H2O [cytoplasm] + 3 H+ [cytoplasm]
   Genes: GGK_RS0102220 and GGK_RS0102230 and unknown gene and GGK_RS0102240 and GGK_RS0102235 and unknown genes and GGK_RS0102225 and (GGK_RS0102260 or GGK_RS0102265)

2. cytochrome-c oxidase (2 protons), EC 1.9.3.1
   2 Ferrocytochrome C + 2 H+ + 0.5 O2 -> 2 Ferricytochrome c + H2O  (cytoplasm)
   Genes: GGK_RS0101580 or GGK_RS0101575 or GGK_RS0101550

3. cytochrome-c oxidase (H+/e- = 2), EC 1.9.3.1
   2 Ferrocytochrome C [cytoplasm] + 6 H+ [cytoplasm] + 0.5 O2 [cytoplasm] -> 2 Ferricytochrome c [cytoplasm] + H2O [cytoplasm] + 4 H+ [extracellular]
   Genes: GGK_RS0101575 and GGK_RS0101580 and unknown gene and GGK_RS0101550

4. cytochrome oxidase bd (ubiquinol-8: 2 protons), EC 1.10.3.14
   2 H+ [cytoplasm] + 0.5 O2 [cytoplasm] + Ubiquinol-8 [cytoplasm] -> H2O [cytoplasm] + 2 H+ [extracellular] + Ubiquinone-8 [cytoplasm]
   Genes: 1029824.3.2443_17.peg or 1029824.3.2444_19.peg

5. formate dehydrogenase (quinone-8: 2 protons), EC 1.1.5.6
   Formate [cytoplasm] + 3 H+ [cytoplasm] + Ubiquinone-8 [cytoplasm] -> CO2 [cytoplasm] + 2 H+ [extracellular] + Ubiquinol-8 [cytoplasm]
   Genes: unknown gene and GGK_RS0103145 and unknown genes and (GGK_RS0103155 or GGK_RS0103150) and unknown genes

6. Fe2 NAD oxidoreductase
   2 Fe2+ + H+ + NAD+ <-> 2 Fe3+ + NADH  (cytoplasm)
   Genes: GGK_RS0111080

7. flavin reductase (NAD), EC 1.5.1.36, 1.5.1.41
   H+ + NADH + Riboflavin -> NAD+ + Reduced riboflavin  (cytoplasm)
   Genes: GGK_RS0106830

8. ferredoxin oxidoreductase, EC 1.18.1.2
   Reduced ferredoxin + NADP+ <-> Oxidized ferredoxin + H+ + NADPH  (cytoplasm)
   Genes: GGK_RS0104555

9. hydrogenase (ubiquinone-8: 2 protons), EC 1.12.99.6
   Hydrogen [cytoplasm] + 2 H+ [cytoplasm] + Ubiquinone-8 [cytoplasm] -> 2 H+ [extracellular] + Ubiquinol-8 [cytoplasm]
   Genes: unknown gene and GGK_RS0112375 and unknown genes

10. NADH dehydrogenase (ubiquinone-8 ), EC 1.6.5.3
   H+ + NADH + Ubiquinone-8 -> NAD+ + Ubiquinol-8  (cytoplasm)
   Genes: WP_019310188.1 or WP_029603322.1 or GGK_RS0111960 or GGK_RS0106695 or WP_019310380.1

11. NADH dehydrogenase (ubiquinone-8 & 3.5 protons), EC 1.6.5.3
   4.5 H+ [cytoplasm] + NADH [cytoplasm] + Ubiquinone-8 [cytoplasm] -> 3.5 H+ [extracellular] + NAD+ [cytoplasm] + Ubiquinol-8 [cytoplasm]
   Genes: unknown genes and GGK_RS0107710 and unknown genes or (GGK_RS0107695 and unknown gene and GGK_RS0107690 and unknown gene and GGK_RS0107715 and unknown genes and GGK_RS0107700 and unknown genes and GGK_RS0107705 and unknown gene)

12. NADH dehydrogenase (demethylmenaquinone-8 & 2.8 protons), EC 1.6.5.3
   2-Demethylmenaquinone 8 [cytoplasm] + 3.8 H+ [cytoplasm] + NADH [cytoplasm] -> 2-Demethylmenaquinol 8 [cytoplasm] + 2.8 H+ [extracellular] + NAD+ [cytoplasm]
   Genes: unknown genes and GGK_RS0107710 and unknown genes

13. NADH dehydrogenase (demethylmenaquinone-8 & 0 protons), EC 1.6.5.3
   2-Demethylmenaquinone 8 + H+ + NADH -> 2-Demethylmenaquinol 8 + NAD+  (cytoplasm)
   Genes: GGK_RS0111960 or WP_029603322.1 or WP_019310188.1 or WP_019310380.1 or GGK_RS0106695

14. NADPH Quinone Reductase (Ubiquinone-8), EC 1.6.5.10
   H+ + NADPH + Ubiquinone-8 -> NADP+ + Ubiquinol-8  (cytoplasm)
   Genes: GGK_RS0107710 and unknown genes

15. NADPH Quinone Reductase (2-Demethylmenaquinone-8), EC 1.6.5.10
   2-Demethylmenaquinone 8 + H+ + NADPH -> 2-Demethylmenaquinol 8 + NADP+  (cytoplasm)
   Genes: unknown genes and GGK_RS0107710 and unknown genes

16. sn-glycerol 3-phosphate:quinone oxidoreductase
   Glycerol 3-phosphate + Chinone <-> Dihydroxyacetone phosphate + Hydroquinone  (cytoplasm)
   Genes: OG312_RS11320 [WP_019308947.1] or GGK_RS0101945 or GGK_RS13040

17. Cytochrome oxidase, proton pump (Menaquinol), EC 1.10.3.12
   4 H+ [cytoplasm] + Menaquinol 8 [cytoplasm] + 0.5 O2 [cytoplasm] -> H2O [cytoplasm] + 4 H+ [extracellular] + Menaquinone 8 [cytoplasm]
   Genes: 1029824.3.310_7.peg or 1029824.3.314_8.peg or 1029824.3.315_6.peg or 1029824.3.316_5.peg

18. NADH dehydrogenase (menaquinone-8 & 0 protons), EC 1.6.5.3
   H+ + Menaquinone 8 + NADH -> Menaquinol 8 + NAD+  (cytoplasm)
   Genes: GGK_RS0106695 or WP_019310380.1 or WP_029603322.1 or WP_019310188.1 or GGK_RS0111960

19. cytochrome oxidase bd (menaquinol-8: 2 protons), EC 1.10.3.12
   2 H+ [cytoplasm] + Menaquinol 8 [cytoplasm] + 0.5 O2 [cytoplasm] -> H2O [cytoplasm] + 2 H+ [extracellular] + Menaquinone 8 [cytoplasm]
   Genes: 1029824.3.2443_17.peg or 1029824.3.2444_19.peg

20. NADH dehydrogenase (menaquinone-8 & 2 protons), EC 1.6.5.3
   3 H+ [cytoplasm] + Menaquinone 8 [cytoplasm] + NADH [cytoplasm] -> 2 H+ [extracellular] + Menaquinol 8 [cytoplasm] + NAD+ [cytoplasm]
   Genes: unknown genes and GGK_RS0107710 and unknown genes

21. NADPH Quinone Reductase (Menaquinone-8), EC 1.6.5.10
   H+ + Menaquinone 8 + NADPH -> Menaquinol 8 + NADP+  (cytoplasm)
   Genes: unknown genes and GGK_RS0107710 and unknown genes